A KEGG organism pathway
Organism: Candidatus Cardinium hertigii (Prokaryotes > Bacteria > Bacteroidota > Cardinium)
The steps and any description are KEGG's general ones. This genome's genes are matched to them by orthology.

Genes
* atpA (DK880_00324): ATP synthase subunit alpha [K02111; EC 7.1.2.2, 7.2.2.1]
* atpD (DK880_00675): ATP synthase subunit beta [K02112; EC 7.1.2.2, 7.2.2.1]
* atpG (DK880_00323): ATP synthase gamma chain, sodium ion specific [K02115]
* atpH (DK880_00325): ATP synthase subunit delta [K02113]
* atpC (DK880_00807): ATP synthase epsilon chain [K02114]
* atpB (DK880_00328): ATP synthase subunit a [K02108]
* atpF (DK880_00326): ATP synthase subunit b, sodium ion specific [K02109]
* atpE (DK880_00327): ATP synthase subunit c [K02110]
* ppa (DK880_00082): Inorganic pyrophosphatase [K01507; EC 3.6.1.1]

Name of this pathway: Oxidative phosphorylation - Candidatus Cardinium hertigii
KEGG pathway cher00190
Class: Metabolism > Energy metabolism

Modules complete in this genome
* F-type ATPase, prokaryotes and chloroplasts (M00157)
